MapMan bin: External stimuli response > virus > tobamovirus multiplication > small GTPase (ARL8)
Species: Brassica rapa
Database: MapMan bin assignment (PLAZA 5.0)
Identifier: 26.11.2.4
Parent bin: External stimuli response > virus > tobamovirus multiplication

Genes assigned to this bin (5):
BraA03t13870Z, BraA04t16752Z, BraA06t26218Z, BraA09t36580Z, BraA09t41880Z
